Organism: Arthrobacter globiformis NBRC 12137. Proteins placed by automatic annotation (unreviewed entries).

Member: molybdopterin molybdotransferase (EC 2.10.1.1). Genes: ARGLB_011_00100 (H0QHI5), moeA (ARGLB_016_00700, H0QIA7), ARGLB_083_01800 (H0QR37)
  adenylyl-molybdopterin + molybdate = Mo-molybdopterin + AMP + H(+) [RHEA:35047]
Member: GTP 3',8-cyclase (EC 4.1.99.22). Genes: moaA (ARGLB_016_00720, H0QIA9)
  GTP + AH2 + S-adenosyl-L-methionine = (8S)-3',8-cyclo-7,8-dihydroguanosine 5'-triphosphate + 5'-deoxyadenosine + L-methionine + A + H(+) [RHEA:49576]
Member: cyclic pyranopterin monophosphate synthase (EC 4.6.1.17). Genes: moaC (ARGLB_016_00690, H0QIA6)
  (8S)-3',8-cyclo-7,8-dihydroguanosine 5'-triphosphate = cyclic pyranopterin phosphate + diphosphate [RHEA:49580]

Pathway: molybdopterin biosynthesis (cofactor biosynthesis) in Arthrobacter globiformis NBRC 12137.
